MapMan bin: Protein biosynthesis > organelle machinery > mitochondrial ribosome > large ribosomal subunit proteome > component mtRPL20
Species: Tripterygium wilfordii
Database: MapMan bin assignment (PLAZA 5.0)
Identifier: 17.7.1.1.19
Parent bin: Protein biosynthesis > organelle machinery > mitochondrial ribosome > large ribosomal subunit proteome

Genes assigned to this bin (2):
- TWI60G0757
- TWI81G0537
